EMBL GEMs Sinorhizobium fredii NGR234, a genome-scale metabolic model of Sinorhizobium fredii NGR234: subsystems with one or two reactions
The model file names no subsystems; reactions are grouped by the subsystem or pathway that their identifiers have in BiGG, VMH, KEGG or MetaCyc, so a group may be only a fragment of its pathway.

- CoA + 3-Oxoadipyl-CoA -> Acetyl-CoA + Succinyl-CoA in the cytosol. 3-oxoadipyl-CoA thiolase (EC 2.3.1.174), encoded by YP_002824341.1 or YP_002827756.1.
Subsystem: Benzoate degradation

- 4-Aminobutanal + H2O + NADP+ -> 4-Aminobutanoate + 2 H+ + NADPH in the cytosol. 4-Aminobutyraldehyde:NAD+ oxidoreductase (EC 1.2.1.3), encoded by YP_002826827.1.
Subsystem: Urea cycle and metabolism of amino groups

- Acyl carrier protein + H2O -> Apoprotein + H+ + Pantetheine 4'-phosphate in the cytosol. [acyl-carrier-protein] phosphodiesterase (EC 3.1.4.14), encoded by YP_002825706.1.
Subsystem: Vitamins & Cofactor Biosynthesis

- Acetyl phosphate + H2O -> Acetate + H+ + Phosphate in the cytosol. Acylphosphatase (2) (EC 3.6.1.7), encoded by YP_002824347.1.
Subsystem: Pyruvate Met

- AMP + Inorganic triphosphate <-> ADP + Diphosphate in the cytosol. Adenylate kinase (Inorganic triphosphate) (EC 2.7.4.3), encoded by YP_002825156.1 or YP_002825746.1.
- ATP + Ammonium + UTP -> ADP + CTP + 2 H+ + Phosphate in the cytosol. CTP synthase  NH3 (EC 6.3.4.2), encoded by YP_002825811.1.
Subsystem: Nucleotide Metabolism

- 5-amino-1-(5-phospho-D-ribosyl)imidazole + H2O -> 4-Amino-5-hydroxymethyl-2-methylpyrimidine + Glycolaldehyde + 0.5 O2 + Phosphate in the cytosol. 4 amino 5 hydroxymethyl 2 methylpyrimidine synthetase, encoded by YP_002822511.1.
Subsystem: Coenzymes and prosthetic groups

- 5-amino-1-(5-phospho-D-ribosyl)imidazole + ATP + CO2 + H2O -> 5-amino-1-(5-phospho-D-ribosyl)imidazole-4-carboxylate + ADP + 2 H+ + Phosphate in the cytosol. Phosphoribosylaminoimidazole carboxylase  ATP dependent, encoded by YP_002827329.1 and YP_002827330.1.
Subsystem: Purine metabolism (De novo)

- 5-amino-1-(5-phospho-D-ribosyl)imidazole + CO2 <-> 5-amino-1-(5-phospho-D-ribosyl)imidazole-4-carboxylate + H+ in the cytosol. Phosphoribosylaminoimidazole carboxylase (EC 4.1.1.21), encoded by YP_002827329.1 and YP_002827330.1.
Subsystem: IMP Biosynthesis

- 2-Oxoglutarate + D-Alanine <-> D-Glutamate + Pyruvate in the cytosol. D-alanine transaminase (EC 2.6.1.21), encoded by YP_002825834.1.
Subsystem: Stickland Reaction

- Hydrogen peroxide + Methanol -> Formaldehyde + 2 H2O in the cytosol. Peroxidase (multiple substrates) (EC 1.11.1.7), encoded by YP_002823462.1.
- Formaldehyde + H2O + NAD+ -> Formate + 2 H+ + NADH in the cytosol. Aldehyde dehydrogenase  formaldehyde  NAD (EC 1.2.1.46), encoded by YP_002822676.1 or YP_002827237.1.
Subsystem: Redox Metabolism

- Betaine aldehyde + H2O + NADP+ -> Glycine betaine + 2 H+ + NADPH in the cytosol. Betaine-aldehyde dehydrogenase (EC 1.2.1.8), encoded by YP_002825246.1 or YP_002827512.1.
- H2O + Choline sulfate -> Choline + H+ + Sulfate in the cytosol. CHOLINE-SULFATASE-RXN (EC 3.1.6.6), encoded by YP_002825247.1.
Subsystem: Alternate Carbon and Nitrogen source, Amines and Polyamines Metabolism

- H2O + Cellobiose -> 2 D-Glucose in the cytosol. Beta-glucosidase (EC 3.2.1.74), encoded by YP_002825217.1.
- H2O + Maltose -> 2 D-Glucose in the cytosol. Alpha glucosidase (EC 3.2.1.20), encoded by YP_002824864.1 or YP_002826883.1.
Subsystem: Starch and sucrose metabolism

- Phosphate + Cellobiose <-> D-Glucose 1-phosphate + D-Glucose in the cytosol. Cellobiose phosphorylase (EC 2.4.1.20), encoded by YP_002827181.1.
Subsystem: Cellulose Metabolism

- Dihydroneopterin -> Glycolaldehyde + 2 Amino 4 hydroxy 6 hydroxymethyl 7 8 dihydropteridine in the cytosol. Dihydroneopterin aldolase, encoded by YP_002826176.1.
Subsystem: Folate biosynthesis

- CoA + 2 H2O + 1,2-Dihydroxy-1,2-dihydrophenylacetyl-CoA -> (3S)-3-Hydroxyadipyl-CoA + Acetyl-CoA + H+ + H2 in the cytosol. 1,2-Dihydroxy-1,2-dihydrophenylacetyl-CoA Hydratase/Isomerase/Ketothiolase complex, encoded by YP_002824341.1 and YP_002827119.1 and YP_002827123.1.
Subsystem: Phenylacetyl-CoA pathway

- GTP + 3 H2O -> Formate + 2 H+ + Diphosphate + 2 5 Diamino 6 hydroxy 4 5 phosphoribosylamino pyrimidine in the cytosol. GTP cyclohydrolase II, encoded by YP_002825070.1.
- H+ + H2O + 2 5 Diamino 6 hydroxy 4 5 phosphoribosylamino pyrimidine -> 5-Amino-6-(5'-phosphoribosylamino)uracil + Ammonium in the cytosol. Diaminohydroxyphosphoribosylaminopyrimidine deaminase, encoded by YP_002825502.1.
Subsystem: Riboflavin metabolism

- 3 H+ + Malonyl-[acyl-carrier protein] + 2 NADPH + Octadecanoyl-ACP (n-C18:0ACP) -> Acyl carrier protein + CO2 + H2O + 2 NADP+ + Eicosanoyl-ACP (n-C20:0) in the cytosol. Fatty acid biosynthesis (n-C20:0), no gene assigned.
Subsystem: Fatty acid synthesis

- Formate + NAD+ -> CO2 + NADH in the cytosol. Formate dehydrogenase (EC 1.2.1.2), encoded by YP_002827574.1 and YP_002827576.1 and YP_002827577.1 and YP_002827578.1.
Subsystem: Methane metabolism

- D-Galactarate [extracellular space] + H+ [extracellular space] <-> D-Galactarate [cytosol] + H+ [cytosol]. D-galactarte transport via proton symport, reversible, no gene assigned.
- H+ [extracellular space] + Phenylpropanoate [extracellular space] <-> H+ [cytosol] + Phenylpropanoate [cytosol]. 3-phenylpropionate transport via proton symport, reversible, encoded by YP_002826204.1.
Subsystem: Putative Transporters

- 5,6,7,8-Tetrahydrofolate + S Aminomethyldihydrolipoylprotein -> 5,10-Methylenetetrahydrofolate + Ammonium + Dihydrolipolprotein in the cytosol. Glycine cleavage complex (EC 2.1.2.10), encoded by YP_002823856.1 or (YP_002826069.1 and YP_002826696.1).
Subsystem: One carbon pool by folate

- 3 H2O + Beta-1,3/1,4-glucan (Barley, n=4, Glc beta1->3,4 Glc) -> 4 D-Glucose in the cytosol. Glucan hydrolysis by beta-1,4- and beta-1,3 glucosidase, encoded by YP_002823773.1 or YP_002825217.1.
- 5 H2O + Beta-1,3/1,4-glucan (Barley, n=6, Glc beta1->3,4 Glc) -> 6 D-Glucose in the cytosol. Glucan hydrolysis by beta-1,4- and beta-1,3 glucosidase, encoded by YP_002823773.1 or YP_002825217.1.
Subsystem: Glucan Metabolism

- (R)-S-Lactoylglutathione <-> Reduced glutathione + Methylglyoxal in the cytosol. Glyoxalase I; Ni-dependent (EC 4.4.1.5), encoded by YP_002825940.1.
Subsystem: Calvin cycle/Pentose phosphate pathway

- Guanosine + H2O -> Guanine + D-Ribose in the cytosol. Gnnuc (EC 3.2.2.8), encoded by YP_002824609.1.
Subsystem: Purine metabolism

- Hydroxymethylglutaryl CoA -> Acetoacetate + Acetyl-CoA in the cytosol. Hydroxymethylglutaryl-CoA lyase (EC 4.1.3.4), encoded by YP_002823370.1.
- 2-C-methyl-D-erythritol 2,4-cyclodiphosphate + NADPH -> 1-hydroxy-2-methyl-2-(E)-butenyl 4-diphosphate + H2O + NADP+ in the cytosol. 2C-methyl-D-erythritol 2,4 cyclodiphosphate dehydratase, encoded by YP_002827762.1.
Subsystem: Terpenoid backbone biosynthesis

- Isocitrate + NAD+ <-> 2-Oxoglutarate + CO2 + NADH in the cytosol. Isocitrate dehydrogenase (NAD) (EC 1.1.1.41), encoded by YP_002827102.1.
Subsystem: Citrate cycle (TCA cycle)

- Cytidine + ITP -> CMP + H+ + IDP in the cytosol. ITP:cytidine 5'-phosphotransferase (EC 2.7.1.48), encoded by YP_002824669.1.
- ITP + Uridine -> H+ + IDP + UMP in the cytosol. Uridine kinase (ITP:Uridine) (EC 2.7.1.48), encoded by YP_002824669.1.
Subsystem: Pyrimidine metabolism

- Potassium [cytosol] + H+ [extracellular space] -> H+ [cytosol] + Potassium [extracellular space]. Potassium transport out via proton antiport, encoded by YP_002825297.1 or YP_002825298.1 or YP_002825299.1 or YP_002825302.1 or YP_002827464.1 or YP_002827468.1.
Subsystem: Channel-type facilitator

- H2O + Laminaribiose -> 2 D-Glucose in the cytosol. Laminaribiase, encoded by YP_002825217.1.
- 14 H2O + Laminarin (n=30 repeat units, beta -1,3 glc) -> 15 Laminaribiose in the extracellular space. Laminarinase (extracellular), encoded by YP_002823773.1.
Subsystem: Laminarine Metabolism

- D-Glucose 6-phosphate -> 1D-myo-Inositol 1-phosphate in the cytosol. Myo Inositol 1 phosphate synthase (EC 5.5.1.4), encoded by YP_002823442.1.
Subsystem: Inositol phosphate metabolism

- CoA + NAD+ + Propanal <-> H+ + NADH + Propanoyl-CoA in the cytosol. Methylmalonate-semialdehyde dehydrogenase (propanol) (EC 1.2.1.87), encoded by YP_002824889.1.
Subsystem: 1 2 Propanediol Catabolism

- CoA + Malonate semialdehyde + NAD+ -> Acetyl-CoA + CO2 + NADH in the cytosol. Methylmalonate-semialdehyde dehydrogenase (malonic semialdehyde) (EC 1.2.1.27), encoded by YP_002824889.1.
Subsystem: Inositol Metabolism

- Maltoheptaose -> Maltooligosyltrehalose in the cytosol. MOTS, encoded by YP_002823941.1.
- H2O + Maltooligosyltrehalose -> Maltopentaose + Trehalose in the cytosol. MOTH, no gene assigned.
Subsystem: Sugar Metabolism

- FADH2 + 2 NAD+ + Ferredoxin (reduced form 4:2) <-> FAD + 2 NADH + Ferredoxin (oxidized form 4:2) in the cytosol. NAD:FAD oxidoreductase, encoded by NP_444102.1 and NP_444103.1.
- 3 H+ [cytosol] + NADH [cytosol] + Ubiquinone [cytosol] -> NAD+ [cytosol] + 2 H+ [extracellular space] + Ubiquinol [cytosol]. NADH dehydrogenase, encoded by YP_002826720.1 or YP_002826728.1.
Subsystem: Energy Metabolism

- H+ + Nicotinate + 5-Phospho-alpha-D-ribose 1-diphosphate -> Nicotinate D-ribonucleotide + Diphosphate in the cytosol. NAPRTase (EC 2.4.2.11), encoded by YP_002824765.1.
Subsystem: Nicotinate and nicotinamide metabolism

- H+ + Ammonia <-> Ammonium in the cytosol. Ammomnium proton dissociation, spontaneous (no gene).
Subsystem: Other

- ATP + H2O -> ADP + H+ + Phosphate in the cytosol. Nucleoside-triphosphatase (ATP) (EC 3.6.4.9), encoded by YP_002822302.1 or YP_002827276.1.
- ATP + H2O -> ADP + H+ + Phosphate in the cytosol. ATP maintenance requirement (EC 3.6.1.15, 3.6.1.3, 3.6.1.5), spontaneous (no gene).
Subsystem: Biomass and maintenance functions

- ATP + 2 H2O + 5-Oxoproline -> ADP + L-Glutamate + H+ + Phosphate in the cytosol. 5-Oxoproline amidohydrolase (ATP-hydrolysing) (ir) (EC 3.5.2.9), encoded by YP_002822380.1 or YP_002827918.1.
Subsystem: Glutathione metabolism

- H+ + Pyruvate + Lipoamide -> CO2 + S-Acetyldihydrolipoamide in the cytosol. Pyruvate dehydrogenase (lipoamide) (EC 1.2.4.1), encoded by YP_002824139.1 or YP_002825822.1.
- CoA + S-Acetyldihydrolipoamide <-> Acetyl-CoA + Dihydrolipoamide in the cytosol. Pyruvate dehydrogenase (dihydrolipoamide) reversible (EC 2.3.1.12), encoded by YP_002824188.1.
Subsystem: Gluconeogenesis

- H2 + O2 + Phenylacetyl-CoA -> 1,2-Dihydroxy-1,2-dihydrophenylacetyl-CoA in the cytosol. Phenylacetyl-CoA oxygenase/reductase, encoded by (YP_002826066.1 and YP_002827127.1 and YP_002827128.1 and YP_002827129.1 and YP_002827141.1) or (YP_002827125.1 and YP_002827126.1 and YP_002827127.1 and YP_002827128.1 and YP_002827129.1).
Subsystem: Phenylalanine metabolism

- ATP + Diphosphate -> ADP + Inorganic triphosphate in the cytosol. Polyphosphate kinase, encoded by YP_002825479.1 or YP_002826389.1.
- ATP + Phosphate -> ADP + Diphosphate in the cytosol. Polyphosphate kinase, encoded by YP_002826389.1.
Subsystem: Respiration

- O2 + Pyridoxine -> Hydrogen peroxide + Pyridoxal in the cytosol. Pyridoxine oxidase (EC 1.4.3.5), encoded by YP_002825063.1.
Subsystem: Vitamin B6 metabolism

- H2O + Raffinose -> D-Fructose + Melibiose in the cytosol. Raffinose hydrolyzing enzyme (EC 3.2.1.26), encoded by YP_002823331.1.
Subsystem: Raffinose Metabolism

- H2O + Raffinose -> D-Fructose + Melibiose in the periplasm. Raffinose hydrolase (EC 3.2.1.26), encoded by YP_002823331.1.
Subsystem: Alternate Carbon source

- Phosphoenolpyruvate [cytosol] + D-Sorbitol [extracellular space] -> Pyruvate [cytosol] + D-Sorbitol 6-phosphate [cytosol]. D-sorbitol transport via PEP:Pyr PTS, no gene assigned.
Subsystem: PEP-dependent transporter

- H+ [extracellular space] + D-Sorbitol [extracellular space] -> H+ [cytosol] + D-Sorbitol [cytosol]. D sorbitol transport in via proton symport, no gene assigned.
Subsystem: Secondary transporters

- D-Fructose 6-phosphate + UDPglucose -> H+ + Sucrose 6-phosphate + UDP in the cytosol. Sucrose phosphate synthase (EC 2.4.1.14), no gene assigned.
Subsystem: Glycogen and sucrose metabolism

- Pyruvate + L-Serine <-> L-Alanine + Hydroxypyruvate in the cytosol. Serine-pyruvate aminotransferase (EC 2.6.1.51), encoded by YP_002827132.1.
Subsystem: Alanine, aspartate and glutamate metabolism

- H+ + NADPH + Succinyl-CoA <-> CoA + NADP+ + Succinic semialdehyde in the cytosol. Succinyl-coA reductase (NADPH) (EC 1.2.1.76), encoded by YP_002827846.1.
Subsystem: Oxidoreduction of electron transfer metabolites

- ATP [cytosol] + H2O [cytosol] + Succinate [extracellular space] -> ADP [cytosol] + H+ [cytosol] + Phosphate [cytosol] + Succinate [cytosol]. Succinate transport via ABC system, encoded by YP_002824455.1.
Subsystem: SUCC transport

- Hydrogen peroxide + Reduced thioredoxin -> 2 H2O + Oxidized thioredoxin in the cytosol. Hydrogen peroxide reductase (thioredoxin) (EC 1.11.1.16), encoded by YP_002826055.1 and YP_002827865.1.
Subsystem: Cofactor and Prosthetic Group Metabolism

- 2-Oxoglutarate + L-Tryptophan <-> L-Glutamate + Indolepyruvate in the cytosol. Tryptophan transaminase (EC 2.6.1.27), encoded by NP_444082.1 or YP_002824740.1 or YP_002826484.1 or YP_002826508.1 or YP_002827049.1.
Subsystem: Tryptophan metabolism

- 2 H+ + H2O + Urea -> CO2 + 2 Ammonium in the cytosol. Urease (EC 3.5.1.5), encoded by (YP_002827010.1 and YP_002827013.1 and YP_002827015.1) or (YP_002827003.1 and YP_002827004.1 and YP_002827005.1 and YP_002827010.1 and YP_002827013.1 and YP_002827015.1 and YP_002827016.1).
Subsystem: UREA CYCLE

- ATP [cytosol] + H2O [cytosol] + Urea [periplasm] -> ADP [cytosol] + H+ [cytosol] + Phosphate [cytosol] + Urea [cytosol]. Urea transport via ABC system (periplasm), encoded by YP_002824372.1 and YP_002824373.1 and YP_002824374.1 and YP_002824375.1 and YP_002824376.1.
Subsystem: Transport, ABC system